Organism: Peptacetobacter hiranonis DSM 13275, genome GCF_008151785.1 (Clostridia); 1 of 2 orthologous groups of one pathway present.

- AdhE, Succinate-semialdehyde dehydrogenase (COG1012; EC 1.2.1.16): KGNDJEFE_RS02320 (WP_006439598.1, 878 aa), KGNDJEFE_RS08440 (WP_006439138.1, 459 aa)
Not found in this genome: PutA (COG0506)

Pathway or system: Proline degradation.
